Riboflavin biosynthesis in Shewanella sediminis HAW-EB3

Class: Cofactor biosynthesis. Proteins placed by automatic annotation (unreviewed entries).

Sub-pathway: 2-hydroxy-3-oxobutyl phosphate from D-ribulose 5-phosphate
Step 1 of 1: 3,4-dihydroxy-2-butanone-4-phosphate synthase (EC 4.1.99.12). Genes: ribB (Ssed_1275, A8FSR3)
  D-ribulose 5-phosphate = (2S)-2-hydroxy-3-oxobutyl phosphate + formate + H(+) [RHEA:18457]

Sub-pathway: 5-amino-6-(D-ribitylamino)uracil from GTP
Step 2 of 4: diaminohydroxyphosphoribosylaminopyrimidine deaminase (EC 3.5.4.26); 5-amino-6-(5-phosphoribosylamino)uracil reductase (EC 1.1.1.193). Genes: Ssed_1273 (A8FSR1)
  2,5-diamino-6-hydroxy-4-(5-phosphoribosylamino)-pyrimidine + H2O + H(+) = 5-amino-6-(5-phospho-D-ribosylamino)uracil + NH4(+) [RHEA:21868]
  5-amino-6-(5-phospho-D-ribitylamino)uracil + NADP(+) = 5-amino-6-(5-phospho-D-ribosylamino)uracil + NADPH + H(+) [RHEA:17845]
